# Selenocompound metabolism - Paenibacillus taichungensis
KEGG pathway ptac00450
Organism: Paenibacillus taichungensis (Prokaryotes > Bacteria > Bacilli > Paenibacillus)
Genes are placed on KEGG's reference pathway by orthology. The organism may not use every step.
Only part of this genome's gene assignments is listed here.
Class: Metabolism > Metabolism of other amino acids

Reactions
* Selenate => Adenylyl selenate. ATP + Selenate <=> Diphosphate + Adenylyl selenate (R04929, EC 2.7.7.4). Catalysed by sulfate adenylyltransferase: sat (ACJYJG_27580).
* L-Selenocystathionine => Selenohomocysteine. L-Selenocystathionine + H2O <=> Selenohomocysteine + Ammonia + Pyruvate (R04941, EC 4.4.1.13). Catalysed by cysteine-S-conjugate beta-lyase: ACJYJG_21895.
* Selenohomocysteine => L-Selenomethionine. Selenohomocysteine + 5-Methyltetrahydropteroyltri-L-glutamate <=> L-Selenomethionine + Tetrahydropteroyltri-L-glutamate (R09365, EC 2.1.1.13, 2.1.1.14). Catalysed by 5-methyltetrahydrofolate--homocysteine methyltransferase: metH (ACJYJG_19350); 5-methyltetrahydropteroyltriglutamate--homocysteine methyltransferase: metE (ACJYJG_15100), metE (ACJYJG_29090).
